Protein export - Nymphaea colorata (blue-petal water lily)
KEGG pathway ncol03060
Organism: Nymphaea colorata (blue-petal water lily) (Eukaryotes > Plants > Basal angiosperms > Water-lily family)
Genes are placed on KEGG's reference pathway by orthology. The organism may not use every step.
Class: Genetic Information Processing > Folding, sorting and degradation

Genes
* 116250972: ALBINO3-like protein 1, chloroplastic isoform X1 [K03217]
* 116264135: mitochondrial inner membrane protein OXA1-like [K03217]
* 116254675: inner membrane protein PPF-1, chloroplastic [K03217]
* 116261269: protein translocase subunit SECA2, chloroplastic isoform X1 [K03070; EC 7.4.2.8]
* 116262074: protein translocase subunit SecA, chloroplastic [K03070; EC 7.4.2.8]
* 116267258: signal recognition particle 54 kDa protein, chloroplastic [K03106; EC 3.6.5.4]
* 116259003: signal recognition particle 54 kDa protein 2 [K03106; EC 3.6.5.4]
* 116261291: cell division protein FtsY homolog, chloroplastic [K03110]
* 116251679: preprotein translocase subunit SECY, chloroplastic [K10956]
* 116257524: uncharacterized protein LOC116257524 [K10956]
* 116258870: uncharacterized protein LOC116258870 [K10956]
* 116254625: protein transport protein Sec61 subunit beta [K09481]
* 116267833: protein transport protein Sec61 subunit beta [K09481]
* 116266080: protein transport protein Sec61 subunit gamma-like [K07342]
* 116246856: protein transport protein Sec61 subunit gamma [K07342]
* 116258518: protein transport protein Sec61 subunit gamma-like [K07342]
* 116259203: protein transport protein Sec61 subunit gamma-like [K07342]
* 116249289: uncharacterized protein LOC116249289 [K12275]
* 116261326: dnaJ protein ERDJ2-like [K09540]
* 116248120: dnaJ protein ERDJ2 [K09540]
* 116252689: luminal-binding protein [K09490; EC 5.6.1.10]
* 116255563: signal recognition particle 9 kDa protein [K03109]
* 116249336: signal recognition particle 14 kDa protein isoform X1 [K03104]
* 116248184: uncharacterized protein LOC116248184 [K03108]
* 116246272: uncharacterized protein LOC116246272 [K03107]
* 116247089: signal recognition particle 19 kDa protein isoform X1 [K03105]
* 116259267: uncharacterized protein LOC116259267 [K13431]
* 116264893: uncharacterized protein LOC116264893 isoform X1 [K12272]
* 116247359: uncharacterized protein LOC116247359 [K12272]
* 116247837: uncharacterized protein LOC116247837 [K12272]
* 116261437: ATPase GET3A [K01551; EC 7.3.2.7, 7.3.-.-]
* 116252460: ATPase GET3B-like [K01551; EC 7.3.2.7, 7.3.-.-]
* 116253072: protein GET4 [K23387]
* 116250150: ubiquitin-like domain-containing protein CIP73 isoform X1 [K23390]
* 116266928: uncharacterized protein LOC116266928 [K16365]
* 116247210: protein GET1 [K22384]
* 116253315: uncharacterized protein LOC116253315 isoform X1 [K27164]
* 116255412: sec-independent protein translocase protein TATA, chloroplastic-like [K03116]
* 116246129: uncharacterized protein LOC116246129 [K03116]
* 116249024: sec-independent protein translocase protein TATC, chloroplastic [K03118]
* 116250679: thylakoidal processing peptidase 1, chloroplastic-like [K03100; EC 3.4.21.89]
* 116253084: thylakoidal processing peptidase 1, chloroplastic-like [K03100; EC 3.4.21.89]
* 116267309: chloroplast processing peptidase-like [K03100; EC 3.4.21.89]
* 116251435: signal peptidase complex subunit 1-like isoform X1 [K12946; EC 3.4.-.-]
* 116255624: signal peptidase complex subunit 2 [K12947; EC 3.4.-.-]
* 116261529: signal peptidase complex subunit 3B-like [K12948; EC 3.4.-.-]
* 116251671: signal peptidase complex subunit 3B-like [K12948; EC 3.4.-.-]
* 116267610: uncharacterized protein LOC116267610 isoform X2 [K13280; EC 3.4.21.89]
* 116246298: uncharacterized protein LOC116246298 [K13280; EC 3.4.21.89]
* 116247893: uncharacterized protein LOC116247893 [K13280; EC 3.4.21.89]
* 116264375: uncharacterized protein LOC116264375 [K09647; EC 3.4.21.-]
* 116265079: uncharacterized protein LOC116265079 isoform X1 [K09647; EC 3.4.21.-]
* 116261736: uncharacterized protein LOC116261736 isoform X1 [K09648; EC 3.4.21.-]
